Coenzyme A biosynthesis in Bordetella ansorpii

Class: Cofactor biosynthesis. Proteins placed by automatic annotation (unreviewed entries).

Sub-pathway: CoA from (R)-pantothenate
Step 1 of 5: pantothenate kinase (EC 2.7.1.33). Genes: baf (SAMEA3906486_01353, A0A157SA78)
  (R)-pantothenate + ATP = (R)-4'-phosphopantothenate + ADP + H(+) [RHEA:16373]
Step 3 of 5: phosphopantothenoylcysteine decarboxylase (EC 4.1.1.36); phosphopantothenate--cysteine ligase (CTP) (EC 6.3.2.5). Genes: dfp (SAMEA3906486_03791, A0A157SN10)
  N-[(R)-4-phosphopantothenoyl]-L-cysteine + H(+) = (R)-4'-phosphopantetheine + CO2 [RHEA:16793]
  (R)-4'-phosphopantothenate + L-cysteine + CTP = N-[(R)-4-phosphopantothenoyl]-L-cysteine + CMP + diphosphate + H(+) [RHEA:19397]
Step 4 of 5: pantetheine-phosphate adenylyltransferase (EC 2.7.7.3). Genes: coaD (SAMEA3906486_02644, A0A157SGU3)
  (R)-4'-phosphopantetheine + ATP + H(+) = 3'-dephospho-CoA + diphosphate [RHEA:19801]
Step 5 of 5: dephospho-CoA kinase (EC 2.7.1.24). Genes: coaE (SAMEA3906486_01758, A0A157SBP4)
  3'-dephospho-CoA + ATP = ADP + CoA + H(+) [RHEA:18245]
